Tetrahydrofolate interconversion in Candidatus Frankia alpina

Class: One-carbon metabolism. Proteins placed by automatic annotation (unreviewed entries).

Member: glycine hydroxymethyltransferase (EC 2.1.2.1). Genes: glyA (E7Y31_04845, A0A4S5ESV3), glyA (E7Y31_01125, A0A4S5EUE9)
  (6R)-5,10-methylene-5,6,7,8-tetrahydrofolate + glycine + H2O = (6S)-5,6,7,8-tetrahydrofolate + L-serine [RHEA:15481]
Member: methylenetetrahydrofolate reductase (NADH) (EC 1.5.1.54); methylenetetrahydrofolate reductase [NAD(P)H] (EC 1.5.1.20). Genes: metF (E7Y31_02590, A0A4S5ETN8)
  (6S)-5-methyl-5,6,7,8-tetrahydrofolate + NAD(+) = (6R)-5,10-methylene-5,6,7,8-tetrahydrofolate + NADH + H(+) [RHEA:19821]
Member: methylenetetrahydrofolate dehydrogenase (NADP(+)) (EC 1.5.1.5); methenyltetrahydrofolate cyclohydrolase (EC 3.5.4.9). Genes: folD (E7Y31_08720, A0A4S5ER39)
  (6R)-5,10-methylene-5,6,7,8-tetrahydrofolate + NADP(+) = (6R)-5,10-methenyltetrahydrofolate + NADPH [RHEA:22812]
  (6R)-5,10-methenyltetrahydrofolate + H2O = (6R)-10-formyltetrahydrofolate + H(+) [RHEA:23700]
Member: methenyltetrahydrofolate cyclohydrolase (EC 3.5.4.9); methylenetetrahydrofolate dehydrogenase (NADP(+)) (EC 1.5.1.5). Genes: folD (E7Y31_17370, A0A4S5E0G7)
  (6R)-5,10-methenyltetrahydrofolate + H2O = (6R)-10-formyltetrahydrofolate + H(+) [RHEA:23700]
  (6R)-5,10-methylene-5,6,7,8-tetrahydrofolate + NADP(+) = (6R)-5,10-methenyltetrahydrofolate + NADPH [RHEA:22812]
